phaeogem Fistulifera solaris: PWY-5386-1
Organism: Fistulifera solaris
3 reactions and 22 genes.

1. lactoylglutathione lyase
   (R)-S-lactoylglutathione ⇌ methylglyoxal + glutathione  (cytosol)
   Genes: (FisN_17Lh012 and FisN_17Hh012) or (FisN_12Hh306 and FisN_12Lh306) or (FisN_10Lh080 and FisN_10Hh080) or (FisN_6Hh089 and FisN_6Lh089)

2. hydroxyacylglutathione hydrolase
   (R)-S-lactoylglutathione + H2O → H+ + glutathione + (R)-lactate  (cytosol)
   Genes: (FisN_6Lh445 and FisN_6Hh445) or (FisN_4Lh528) or (FisN_4Hh528)

3. (R)-lactate:ferricytochrome-c 2-oxidoreductase
   (R)-lactate + 2 an oxidized c-type cytochrome → pyruvate + 2 a reduced c-type cytochrome + 2 H+  (cytosol)
   Genes: (FisN_14Hh192 and FisN_14Lh192) or (FisN_6Hh046 and FisN_6Hh044 and FisN_6Hh045 and FisN_6Lh045 and FisN_6Lh044 and FisN_6Lh046 and FisN_6Hh047 and FisN_6Lh047)